Carbon metabolism in Zygosaccharomyces rouxii
Subsystem of Zygosaccharomyces_rouxii (Yeast-Species-GEMs, models), a genome-scale metabolic model of Zygosaccharomyces rouxii. It holds 101 reactions and 102 genes.

- acetate + ATP + coenzyme A → acetyl-CoA + AMP + diphosphate in the mitochondrion. acetyl-CoA synthetase (EC 6.2.1.1), encoded by ACS1 [C5DYN3_ZYGRC].
- 2 acetyl-CoA ⇌ acetoacetyl-CoA + coenzyme A in the mitochondrion. acetyl-CoA C-acetyltransferase (EC 2.3.1.9), encoded by ERG10 [C5DPE5_ZYGRC].
- acetyl-CoA + H2O + oxaloacetate → citrate + coenzyme A + H+ in the mitochondrion. citrate synthase (EC 2.3.3.1), encoded by CIT1 [C5E4A5_ZYGRC] or CIT3 [C5DXE7_ZYGRC].
- citrate ⇌ cis-aconitate + H2O in the mitochondrion. citrate to cis-aconitate(3-) (EC 4.2.1.3), encoded by ACO1 [YLR304C].
- cis-aconitate + H2O ⇌ isocitrate in the mitochondrion. cis-aconitate(3-) to isocitrate (EC 4.2.1.3), encoded by ACO1 [YLR304C].
- isocitrate + NAD → 2-oxoglutarate + carbon dioxide + NADH in the mitochondrion. isocitrate dehydrogenase (NAD+) (EC 1.1.1.41), encoded by IDH1 [C5DV03_ZYGRC] and IDH2 [C5DW19_ZYGRC].
- 2-oxoglutarate + L-alanine ⇌ L-glutamate + pyruvate in the mitochondrion. L-alanine transaminase (EC 2.6.1.2), encoded by ZYRO0C01628g [C5DSN3_ZYGRC].
- L-glutamate + oxaloacetate → 2-oxoglutarate + L-aspartate in the mitochondrion. aspartate transaminase (EC 2.6.1.1), encoded by AAT1 [C5DZC7_ZYGRC].
- 2-oxoglutarate + erythro-4-hydroxy-L-glutamic acid → 4-hydroxy-2-oxoglutarate + L-glutamate in the mitochondrion. L-erythro-4-hydroxyglutamate:2-oxoglutarate aminotransferase (EC 2.6.1.1), encoded by AAT1 [C5DZC7_ZYGRC].
- 2-oxoglutarate + H+ + lipoamide → carbon dioxide + S(8)-succinyldihydrolipoamide in the mitochondrion. oxoglutarate dehydrogenase (lipoamide) (EC 1.2.4.2, 1.8.1.4, 2.3.1.61), encoded by KGD2 [C5DY60_ZYGRC] and LPD1 [C5DXA8_ZYGRC] and KGD1 [C5DP90_ZYGRC].
- coenzyme A + S(8)-succinyldihydrolipoamide → dihydrolipoamide + succinyl-CoA in the mitochondrion. oxoglutarate dehydrogenase (dihydrolipoamide S-succinyltransferase) (EC 1.2.4.2, 1.8.1.4, 2.3.1.61), encoded by KGD2 [C5DY60_ZYGRC] and LPD1 [C5DXA8_ZYGRC] and KGD1 [C5DP90_ZYGRC].
- dihydrolipoamide + NAD → H+ + lipoamide + NADH in the mitochondrion. glycine-cleavage complex (lipoamide) (EC 1.2.4.2, 1.4.4.2, 1.8.1.4, 2.1.2.10, 2.3.1.61), encoded by (GCV3 [C5DSK7_ZYGRC] and GCV1 [C5DPI0_ZYGRC] and LPD1 [C5DXA8_ZYGRC] and GCV2 [C5E4R6_ZYGRC]) or (KGD2 [C5DY60_ZYGRC] and LPD1 [C5DXA8_ZYGRC] and KGD1 [C5DP90_ZYGRC]).
- H+ + L-glycine + lipoamide → carbon dioxide + S(8)-aminomethyldihydrolipoamide in the mitochondrion. glycine-cleavage complex (lipoamide) (EC 1.4.4.2, 1.8.1.4, 2.1.2.10), encoded by GCV3 [C5DSK7_ZYGRC] and GCV1 [C5DPI0_ZYGRC] and LPD1 [C5DXA8_ZYGRC] and GCV2 [C5E4R6_ZYGRC].
- S(8)-aminomethyldihydrolipoamide + THF → 5,10-methylenetetrahydrofolate + ammonium + dihydrolipoamide in the mitochondrion. glycine-cleavage system (lipoamide) (EC 1.4.4.2, 1.8.1.4, 2.1.2.10), encoded by GCV3 [C5DSK7_ZYGRC] and GCV1 [C5DPI0_ZYGRC] and LPD1 [C5DXA8_ZYGRC] and GCV2 [C5E4R6_ZYGRC].
- L-serine + THF ⇌ 5,10-methylenetetrahydrofolate + H2O + L-glycine in the mitochondrion. glycine hydroxymethyltransferase (EC 2.1.2.1), encoded by SHM1 [C5DRK3_ZYGRC].
- L-glycine + NAD + THF → 5,10-methylenetetrahydrofolate + ammonium + carbon dioxide + NADH in the mitochondrion. glycine cleavage system (EC 1.4.4.2, 1.8.1.4, 2.1.2.10), encoded by GCV3 [C5DSK7_ZYGRC] and GCV1 [C5DPI0_ZYGRC] and LPD1 [C5DXA8_ZYGRC] and GCV2 [C5E4R6_ZYGRC].
- H+ + L-glycine + lipoylprotein → carbon dioxide + S(8)-aminomethyldihydrolipoylprotein in the mitochondrion. glycine-cleavage complex (lipoylprotein) (EC 1.4.4.2, 1.8.1.4, 2.1.2.10), encoded by GCV3 [C5DSK7_ZYGRC] and GCV1 [C5DPI0_ZYGRC] and LPD1 [C5DXA8_ZYGRC] and GCV2 [C5E4R6_ZYGRC].
- S(8)-aminomethyldihydrolipoylprotein + THF → 5,10-methylenetetrahydrofolate + ammonium + dihydrolipoylprotein in the mitochondrion. glycine-cleavage complex (lipoylprotein) (EC 1.4.4.2, 1.8.1.4, 2.1.2.10), encoded by GCV3 [C5DSK7_ZYGRC] and GCV1 [C5DPI0_ZYGRC] and LPD1 [C5DXA8_ZYGRC] and GCV2 [C5E4R6_ZYGRC].
- dihydrolipoylprotein + NAD → H+ + lipoylprotein + NADH in the mitochondrion. glycine-cleavage complex (lipoylprotein) (EC 1.4.4.2, 1.8.1.4, 2.1.2.10), encoded by GCV3 [C5DSK7_ZYGRC] and GCV1 [C5DPI0_ZYGRC] and LPD1 [C5DXA8_ZYGRC] and GCV2 [C5E4R6_ZYGRC].
- ADP + phosphate + succinyl-CoA → ATP + coenzyme A + succinate in the mitochondrion. succinate-CoA ligase (ADP-forming) (EC 6.2.1.5), encoded by LSC2 [C5DYJ8_ZYGRC] and LSC1 [C5DW24_ZYGRC].
- succinate + ubiquinone-6 ⇌ fumarate + ubiquinol-6 in the mitochondrion. succinate dehydrogenase (ubiquinone-6) (EC 1.3.5.1), encoded by (ZYRO0C03828g [C5DSX9_ZYGRC] and YJL045W and SDH3 [C5E1E5_ZYGRC] and SDH2 [C5DZW6_ZYGRC]) or (ZYRO0C03828g [C5DSX9_ZYGRC] and SDH3 [C5E1E5_ZYGRC] and SDH1 [C5DTR7_ZYGRC] and SDH2 [C5DZW6_ZYGRC]) or (SHH4 [YLR164W] and YJL045W and SDH3 [C5E1E5_ZYGRC] and SDH2 [C5DZW6_ZYGRC]).
- fumarate + H2O ⇌ (S)-malate in the mitochondrion. fumarase (EC 4.2.1.2), encoded by FUM1 [C5DTE8_ZYGRC].
- (S)-malate + NAD ⇌ H+ + NADH + oxaloacetate in the mitochondrion. malate dehydrogenase (EC 1.1.1.37), encoded by MDH1 [C5E3W9_ZYGRC].
- H2O + oxaloacetate + propionyl-CoA → 2-methylcitrate + coenzyme A + H+ in the mitochondrion. 2-methylcitrate synthase (EC 2.3.3.1), encoded by CIT3 [C5DXE7_ZYGRC].
- (S)-malate + NAD → carbon dioxide + NADH + pyruvate in the mitochondrion. malic enzyme (NAD) (EC 1.1.1.38), encoded by MAE1 [C5DQP3_ZYGRC].
- (S)-malate + NADP(+) → carbon dioxide + NADPH + pyruvate in the mitochondrion. malic enzyme (NADP) (EC 1.1.1.38), encoded by MAE1 [C5DQP3_ZYGRC].
- isocitrate + NADP(+) → 2-oxoglutarate + carbon dioxide + NADPH in the mitochondrion. isocitrate dehydrogenase (EC 1.1.1.42), encoded by ZYRO0E05016g [C5E4D4_ZYGRC].
- acetate + ATP + coenzyme A → acetyl-CoA + AMP + diphosphate in the nucleus. acetyl-CoA synthetase nuclear (EC 6.2.1.1), encoded by ACS2 [YLR153C].
- 2-methylbutanal + H+ + NADH → 2-methylbutanol + NAD in the cytoplasm. aldehyde dehydrogenase (2-methylbutanol, NAD) (EC 1.1.1.-, 1.1.1.1, 1.1.1.284), encoded by ADH5 [YBR145W] or SFA1 [C5DYB4_ZYGRC] or ADH1 [YOL086C].
- H+ + NADH + phenylacetaldehyde → 2-phenylethanol + NAD in the cytoplasm. aldehyde dehydrogenase (2-phenylethanol, NAD) (EC 1.1.1.-, 1.1.1.1, 1.1.1.284), encoded by ADH5 [YBR145W] or SFA1 [C5DYB4_ZYGRC] or ADH1 [YOL086C].
- 3-methylbutanal + H+ + NADH → isoamylol + NAD in the cytoplasm. aldehyde dehydrogenase (isoamyl alcohol, NAD) (EC 1.1.1.-, 1.1.1.1, 1.1.1.284), encoded by ADH5 [YBR145W] or SFA1 [C5DYB4_ZYGRC] or ADH1 [YOL086C].
- H+ + isobutyraldehyde + NADH → isobutanol + NAD in the cytoplasm. aldehyde dehydrogenase (isobutyl alcohol, NAD) (EC 1.1.1.-, 1.1.1.1, 1.1.1.284), encoded by ADH5 [YBR145W] or SFA1 [C5DYB4_ZYGRC] or ADH1 [YOL086C].
- H+ + indol-3-ylacetaldehyde + NADH → NAD + tryptophol in the cytoplasm. aldehyde dehydrogenase (tryptophol, NAD) (EC 1.1.1.-, 1.1.1.1, 1.1.1.284), encoded by ADH5 [YBR145W] or SFA1 [C5DYB4_ZYGRC] or ADH1 [YOL086C].
- 2 hydrogen peroxide → 2 H2O + oxygen in the cytoplasm. catalase (EC 1.11.1.6), encoded by ZYRO0C17842g [C5DUL9_ZYGRC].
- 2 hydrogen peroxide → 2 H2O + oxygen in the peroxisome. catalase (EC 1.11.1.6), encoded by CTA1 [C5DXX0_ZYGRC].
- citrate ⇌ cis-aconitate + H2O in the cytoplasm. citrate to cis-aconitate(3-), cytoplasmic (EC 4.2.1.3), encoded by ACO1 [YLR304C].
- cis-aconitate + H2O ⇌ isocitrate in the cytoplasm. cis-aconitate(3-) to isocitrate (EC 4.2.1.3), encoded by ACO1 [YLR304C].
- isocitrate + NADP(+) ⇌ 2-oxoglutarate + carbon dioxide + NADPH in the cytoplasm. isocitrate dehydrogenase (NADP) (EC 1.1.1.42), encoded by IDP2 [YLR174W].
- 2-oxoglutarate + L-aspartate ⇌ L-glutamate + oxaloacetate in the cytoplasm. aspartate transaminase (EC 2.6.1.1), encoded by AAT2 [C5DRL3_ZYGRC] or AAT1 [C5DZC7_ZYGRC].
- 3-phospho-hydroxypyruvate + L-glutamate → 2-oxoglutarate + 3-phospho-serine in the cytoplasm. phosphoserine transaminase (EC 2.6.1.52), encoded by SER1 [C5DWG5_ZYGRC].
- 2-oxoglutarate + erythro-4-hydroxy-L-glutamic acid → 4-hydroxy-2-oxoglutarate + L-glutamate in the cytoplasm. L-erythro-4-hydroxyglutamate:2-oxoglutarate aminotransferase (EC 2.6.1.1), encoded by AAT2 [C5DRL3_ZYGRC].
- 3-phospho-serine + H2O → L-serine + phosphate in the cytoplasm. phosphoserine phosphatase (L-serine) (EC 3.1.3.3), encoded by SER2 [C5DX25_ZYGRC].
- L-serine + THF ⇌ 5,10-methylenetetrahydrofolate + H2O + L-glycine in the cytoplasm. glycine hydroxymethyltransferase (EC 2.1.2.1), encoded by SHM2 [YLR058C].
- 5,10-methylenetetrahydrofolate + 2 H+ + NADPH → 5-methyltetrahydrofolate + NADP(+) in the cytoplasm. 5,10-methylenetetrahydrofolate reductase (NADPH) (EC 1.5.1.20), encoded by MET13 [C5E412_ZYGRC] or MET12 [C5DPF1_ZYGRC].
- D-glucose 6-phosphate + NADP(+) → 6-O-phosphono-D-glucono-1,5-lactone + H+ + NADPH in the cytoplasm. glucose 6-phosphate dehydrogenase (EC 1.1.1.49), encoded by ZWF1 [C5DYT8_ZYGRC].
- 6-O-phosphono-D-glucono-1,5-lactone + H2O → 6-phospho-D-gluconate + H+ in the cytoplasm. 6-phosphogluconolactonase (EC 3.1.1.31), encoded by ZYRO0C11484g [C5DTU9_ZYGRC] or SOL3 [YHR163W].
- 6-phospho-D-gluconate + NADP(+) → carbon dioxide + D-ribulose 5-phosphate + NADPH in the cytoplasm. phosphogluconate dehydrogenase (EC 1.1.1.44), encoded by ZYRO0D07876g [C5DVM4_ZYGRC] or GND1 [YHR183W].
- D-ribulose 5-phosphate ⇌ ribose-5-phosphate in the cytoplasm. ribose-5-phosphate isomerase (EC 5.3.1.6), encoded by RKI1 [C5E421_ZYGRC].
- ATP + ribose-5-phosphate → AMP + H+ + PRPP in the cytoplasm. phosphoribosylpyrophosphate synthetase (EC 2.7.6.1), encoded by (PRS1 [C5DS15_ZYGRC] and PRS2 [YER099C]) or (PRS1 [C5DS15_ZYGRC] and PRS3 [C5DQQ9_ZYGRC]) or (PRS1 [C5DS15_ZYGRC] and ZYRO0B03322g [C5DQV6_ZYGRC]) or (PRS2 [YER099C] and PRS5 [C5DR16_ZYGRC]) or (ZYRO0B03322g [C5DQV6_ZYGRC] and PRS5 [C5DR16_ZYGRC]).
- D-xylulose 5-phosphate + ribose-5-phosphate ⇌ glyceraldehyde 3-phosphate + sedoheptulose 7-phosphate in the cytoplasm. transketolase 1 (EC 2.2.1.1), encoded by ZYRO0C16632g [C5DUG8_ZYGRC] or TKL1 [YPR074C].
- D-fructose 1,6-bisphosphate ⇌ dihydroxyacetone phosphate + glyceraldehyde 3-phosphate in the cytoplasm. fructose-bisphosphate aldolase (EC 4.1.2.13), encoded by FBA1 [C5E4J1_ZYGRC].
- D-fructose 1-phosphate ⇌ D-glyceraldehyde + dihydroxyacetone phosphate in the cytoplasm. D-fructose 1-phosphate D-glyceraldehyde-3-phosphate-lyase (EC 4.1.2.13), encoded by FBA1 [C5E4J1_ZYGRC].
- sedoheptulose 1,7-bisphosphate ⇌ D-erythrose 4-phosphate + dihydroxyacetone phosphate in the cytoplasm. sedoheptulose 1,7-bisphosphate D-glyceraldehyde-3-phosphate-lyase (EC 4.1.2.13), encoded by FBA1 [C5E4J1_ZYGRC].
- glyceraldehyde 3-phosphate + sedoheptulose 7-phosphate ⇌ D-erythrose 4-phosphate + D-fructose 6-phosphate in the cytoplasm. transaldolase (EC 2.2.1.2), encoded by NQM1 [YGR043C] or ZYRO0A12914g [C5DNZ5_ZYGRC].
- D-erythrose 4-phosphate + D-xylulose 5-phosphate ⇌ D-fructose 6-phosphate + glyceraldehyde 3-phosphate in the cytoplasm. transketolase 2 (EC 2.2.1.1), encoded by ZYRO0C16632g [C5DUG8_ZYGRC] or TKL1 [YPR074C].
- D-glucose 6-phosphate ⇌ D-fructose 6-phosphate in the cytoplasm. glucose-6-phosphate isomerase (EC 5.3.1.9), encoded by PGI1 [C5DP01_ZYGRC].
- ATP + D-fructose 6-phosphate → ADP + D-fructose 1,6-bisphosphate + H+ in the cytoplasm. phosphofructokinase (EC 2.7.1.11), encoded by PFK2 [YMR205C] or (PFK1 [C5DRF9_ZYGRC] and PFK2 [YMR205C]).
- D-fructose 1,6-bisphosphate + H2O → D-fructose 6-phosphate + phosphate in the cytoplasm. fructose-bisphosphatase (EC 3.1.3.11), encoded by FBP1 [C5DRC2_ZYGRC].
- glyceraldehyde 3-phosphate + NAD + phosphate ⇌ 1,3-bisphospho-D-glycerate + H+ + NADH in the cytoplasm. glyceraldehyde-3-phosphate dehydrogenase (EC 1.2.1.12), encoded by TDH3 [YGR192C] or TDH1 [YJL052W] or TDH2 [C5E0E4_ZYGRC].
- 1,3-bisphospho-D-glycerate ⇌ 2,3-bisphospho-D-glyceric acid + H+ in the cytoplasm. diphosphoglyceromutase (EC 5.4.2.11), encoded by GPM1 [C5DTS1_ZYGRC].
- 1,3-bisphospho-D-glycerate + ADP ⇌ 3-phosphonato-D-glycerate(3-) + ATP in the cytoplasm. phosphoglycerate kinase (EC 2.7.2.3), encoded by PGK1 [C5E496_ZYGRC].
- 3-phosphonato-D-glycerate(3-) + NAD → 3-phospho-hydroxypyruvate + H+ + NADH in the cytoplasm. phosphoglycerate dehydrogenase (EC 1.1.1.399, 1.1.1.95), encoded by SER3 [YER081W] or SER33 [C5DTI9_ZYGRC].
- 3-phosphonato-D-glycerate(3-) ⇌ 2-phospho-D-glyceric acid in the cytoplasm. phosphoglycerate mutase (EC 5.4.2.11), encoded by ZYRO0A05896g [C5DPT2_ZYGRC] or GPM1 [C5DTS1_ZYGRC].
- 2-phospho-D-glyceric acid ⇌ H2O + phosphoenolpyruvate in the cytoplasm. enolase (EC 4.2.1.11), encoded by ERR2 [C5DTW4_ZYGRC] or ENO1 [YGR254W] or ENO2 [YHR174W] or ERR3 [YMR323W] or ERR1 [YOR393W].
- ADP + H+ + phosphoenolpyruvate → ATP + pyruvate in the cytoplasm. pyruvate kinase (EC 2.7.1.40), encoded by CDC19 [YAL038W] or PYK2 [C5DV84_ZYGRC].
- ATP + bicarbonate + pyruvate → ADP + H+ + oxaloacetate + phosphate in the cytoplasm. pyruvate carboxylase (EC 6.4.1.1), encoded by ZYRO0C04818g [C5DT23_ZYGRC] or PYC1 [YGL062W].
- (S)-malate + NAD ⇌ H+ + NADH + oxaloacetate in the cytoplasm. malate dehydrogenase, cytoplasmic (EC 1.1.1.37), encoded by MDH2 [C5DSS7_ZYGRC].
- ATP + oxaloacetate → ADP + carbon dioxide + phosphoenolpyruvate in the cytoplasm. phosphoenolpyruvate carboxykinase (EC 4.1.1.49), encoded by PCK1 [C5DSF5_ZYGRC].
- dihydroxyacetone phosphate ⇌ glyceraldehyde 3-phosphate in the cytoplasm. triose-phosphate isomerase (EC 5.3.1.1), encoded by TPI1 [C5E0G0_ZYGRC].
- ATP + sedoheptulose 7-phosphate → ADP + H+ + sedoheptulose 1,7-bisphosphate in the cytoplasm. phosphofructokinase (s7p) (EC 2.7.1.11), encoded by PFK2 [YMR205C] or (PFK1 [C5DRF9_ZYGRC] and PFK2 [YMR205C]).
- sedoheptulose 1,7-bisphosphate → phosphate + sedoheptulose 7-phosphate in the cytoplasm. sedoheptulose bisphosphatase (EC 3.1.3.37), encoded by SHB17 [C5DV40_ZYGRC].
- D-ribulose 5-phosphate ⇌ D-xylulose 5-phosphate in the cytoplasm. ribulose 5-phosphate 3-epimerase (EC 5.1.3.1), encoded by RPE1 [C5DV34_ZYGRC].
- L-serine → ammonium + pyruvate in the cytoplasm. L-serine deaminase (EC 4.3.1.17, 4.3.1.19), encoded by CHA1 [C5DZ64_ZYGRC].
- isocitrate → glyoxylate + succinate in the cytoplasm. isocitrate lyase (EC 4.1.3.1, 4.1.3.30), encoded by ICL1 [C5DTG2_ZYGRC].
- glyoxylate + L-alanine → L-glycine + pyruvate in the cytoplasm. alanine glyoxylate aminotransferase (EC 2.6.1.44), encoded by AGX1 [C5DX89_ZYGRC].
- acetyl-CoA + glyoxylate + H2O → (S)-malate + coenzyme A + H+ in the cytoplasm. malate synthase (EC 2.3.3.9), encoded by DAL7 [YIR031C] or MLS1 [C5DSE8_ZYGRC].
- fumarate + H2O ⇌ (S)-malate in the cytoplasm. fumarase, cytoplasmic (EC 4.2.1.2), encoded by FUM1 [C5DTE8_ZYGRC].
- hydrogen sulfide + O-acetyl-L-serine → acetate + H+ + L-cysteine in the cytoplasm. cysteine synthase (EC 2.5.1.47, 2.5.1.49), encoded by MET17 [C5E1M5_ZYGRC].
- acetate + ATP + coenzyme A → acetyl-CoA + AMP + diphosphate in the cytoplasm. acetyl-CoA synthetase (EC 6.2.1.1), encoded by ACS1 [C5DYN3_ZYGRC] or ACS2 [YLR153C].
- 2 acetyl-CoA ⇌ acetoacetyl-CoA + coenzyme A in the cytoplasm. acetyl-CoA C-acetyltransferase (EC 2.3.1.9), encoded by ERG10 [C5DPE5_ZYGRC].
- ATP + glycerone → ADP + dihydroxyacetone phosphate + H+ in the cytoplasm. dihydroxyacetone kinase (EC 2.7.1.28, 2.7.1.29), encoded by DAK2 [C5DS74_ZYGRC] or DAK1 [YML070W].
- ATP + D-fructose → ADP + D-fructose 6-phosphate + H+ in the cytoplasm. hexokinase (D-fructose:ATP) (EC 2.7.1.1), encoded by YLR446W [C5DS77_ZYGRC] or HXK1 [YFR053C] or HXK2 [C5E4Z1_ZYGRC].
- ATP + D-glucose → ADP + D-glucose 6-phosphate + H+ in the cytoplasm. hexokinase (D-glucose:ATP) (EC 2.7.1.1, 2.7.1.2), encoded by YLR446W [C5DS77_ZYGRC] or GLK1 [YCL040W] or HXK1 [YFR053C] or HXK2 [C5E4Z1_ZYGRC].
- ATP + D-mannose → ADP + D-mannose 6-phosphate + H+ in the cytoplasm. hexokinase (D-mannose:ATP) (EC 2.7.1.1), encoded by YLR446W [C5DS77_ZYGRC] or HXK1 [YFR053C] or HXK2 [C5E4Z1_ZYGRC].
- isocitrate + NADP(+) → 2-oxoglutarate + carbon dioxide + NADPH in the peroxisome. isocitrate dehydrogenase (NADP+), peroxisomal (EC 1.1.1.42), encoded by IDP3 [YNL009W].
- 2-oxoglutarate + L-aspartate ⇌ L-glutamate + oxaloacetate in the peroxisome. aspartate transaminase (EC 2.6.1.1), encoded by AAT2 [C5DRL3_ZYGRC].
- 3-(4-hydroxyphenyl)pyruvate + L-glutamate → 2-oxoglutarate + L-tyrosine in the peroxisome. tyrosine transaminase (EC 2.6.1.1), encoded by AAT2 [C5DRL3_ZYGRC].
- 2-oxoglutarate + erythro-4-hydroxy-L-glutamic acid → 4-hydroxy-2-oxoglutarate + L-glutamate in the peroxisome. L-erythro-4-hydroxyglutamate:2-oxoglutarate aminotransferase (EC 2.6.1.1), encoded by AAT2 [C5DRL3_ZYGRC].
- acetyl-CoA + H2O + oxaloacetate → citrate + coenzyme A + H+ in the peroxisome. citrate synthase, peroxisomal (EC 2.3.3.16), encoded by CIT2 [YCR005C].
- (S)-malate + NAD ⇌ H+ + NADH + oxaloacetate in the peroxisome. malate dehydrogenase, peroxisomal (EC 1.1.1.37), encoded by MDH3 [C5DQ43_ZYGRC].
- ATP + coenzyme A + itaconate ⇌ ADP + itaconyl-CoA + phosphate in the mitochondrion. itaconate-CoA ligase (ADP-forming) (EC 6.2.1.5), encoded by LSC2 [C5DYJ8_ZYGRC] and LSC1 [C5DW24_ZYGRC].
- L-threonine → 2-oxobutanoate + ammonium in the cytoplasm. L-threonine deaminase (EC 4.3.1.17, 4.3.1.19), encoded by CHA1 [C5DZ64_ZYGRC].
- L-threonine → 2-oxobutanoate + ammonium in the mitochondrion. L-threonine deaminase (EC 4.3.1.19), encoded by ILV1 [C5DQT2_ZYGRC].
- acetyl-CoA + glyoxylate + H2O → (S)-malate + coenzyme A + H+ in the peroxisome. malate synthase (EC 2.3.3.9), encoded by MLS1 [C5DSE8_ZYGRC].
- (2S,3R)-3-hydroxybutane-1,2,3-tricarboxylic acid → pyruvate + succinate in the mitochondrion. methylisocitrate lyase (EC 4.1.3.30), encoded by ICL2 [C5DXF8_ZYGRC].
- methanethiol + O-acetyl-L-homoserine → acetate + H+ + L-methionine in the cytoplasm. O-acetylhomoserine (thiol)-lyase (EC 2.5.1.47, 2.5.1.49), encoded by MET17 [C5E1M5_ZYGRC].
- hydrogen sulfide + O-acetyl-L-homoserine → acetate + H+ + L-homocysteine in the cytoplasm. O-acetylhomoserine (thiol)-lyase (EC 2.5.1.47, 2.5.1.49), encoded by MET17 [C5E1M5_ZYGRC].
- 5,10-methenyl-THF + H2O → 5-formyltetrahydrofolic acid + H+ in the mitochondrion. tetrahydrofolate aminomethyltransferase (EC 1.4.4.2, 1.8.1.4, 2.1.2.10), encoded by GCV3 [C5DSK7_ZYGRC] and GCV1 [C5DPI0_ZYGRC] and LPD1 [C5DXA8_ZYGRC] and GCV2 [C5E4R6_ZYGRC].
- formaldehyde + glutathione + NAD → H+ + NADH + S-formylglutathione in the cytoplasm. formaldehyde dehydrogenase (EC 1.1.1.-, 1.1.1.1, 1.1.1.284), encoded by SFA1 [C5DYB4_ZYGRC].
- H2O + S-formylglutathione ⇌ formate + glutathione + H+ in the cytoplasm. S-formylglutathione hydralase (EC 3.1.2.12), encoded by ZYRO0G20944g [C5E1H2_ZYGRC].
- formate + NAD → carbon dioxide + NADH in the cytoplasm. formate dehydrogenase (EC 1.2.1.2), encoded by ZYRO0G19866g [C5E1C4_ZYGRC].

Genes: CIT3, MET13, MET12, ZYRO0C11484g, SOL3, ERG10, ACS1, ACS2, AGX1, ADH5, SFA1, ADH1, AAT2, AAT1, ZYRO0C17842g, CTA1, ACO1, CIT1, CIT2, MET17, FBA1, DAK2, DAK1, GPM1, ERR2, ENO1, ENO2, ERR3, ERR1, ZYRO0G19866g, FBP1, FUM1, ZWF1, PGI1, TDH3, TDH1, TDH2, GCV3, GCV1, LPD1, GCV2, SHM2, SHM1, KGD2, KGD1, YLR446W, HXK1, HXK2, GLK1, IDH1, IDH2, IDP2, IDP3, ICL1, LSC2, LSC1, ZYRO0C01628g, CHA1, ILV1, MDH1, MDH2, MDH3, DAL7, MLS1, MAE1, ICL2, PCK1, PFK2, PFK1, ZYRO0D07876g, GND1, SER3, SER33, PGK1, ZYRO0A05896g, PRS1, PRS2, PRS3, ZYRO0B03322g, PRS5, SER2, SER1, ZYRO0C04818g, PYC1, CDC19, PYK2, RKI1, RPE1, ZYRO0G20944g, ZYRO0C03828g, YJL045W, SDH3, SDH2, SDH1, SHH4, NQM1, ZYRO0A12914g, ZYRO0C16632g, TKL1, TPI1, SHB17, ZYRO0E05016g